IMP biosynthesis via de novo pathway in Pontibacter flavimaris

Class: Purine metabolism. Proteins placed by automatic annotation (unreviewed entries).

Sub-pathway: IMP from 5-formamido-1-(5-phospho-D-ribosyl)imidazole-4-carboxamide
Step 1 of 1: IMP cyclohydrolase (EC 3.5.4.10); phosphoribosylaminoimidazolecarboxamide formyltransferase (EC 2.1.2.3). Genes: purH (A3841_02880, A0A1Q5PAI6)
  IMP + H2O = 5-formamido-1-(5-phospho-D-ribosyl)imidazole-4-carboxamide [RHEA:18445]
  (6R)-10-formyltetrahydrofolate + 5-amino-1-(5-phospho-beta-D-ribosyl)imidazole-4-carboxamide = 5-formamido-1-(5-phospho-D-ribosyl)imidazole-4-carboxamide + (6S)-5,6,7,8-tetrahydrofolate [RHEA:22192]

Sub-pathway: N(1)-(5-phospho-D-ribosyl)glycinamide from 5-phospho-alpha-D-ribose 1-diphosphate
Step 2 of 2: phosphoribosylamine--glycine ligase (EC 6.3.4.13). Genes: purD (A3841_04295, A0A1Q5PAA5)
  5-phospho-beta-D-ribosylamine + glycine + ATP = N(1)-(5-phospho-beta-D-ribosyl)glycinamide + ADP + phosphate + H(+) [RHEA:17453]

Sub-pathway: N(2)-formyl-N(1)-(5-phospho-D-ribosyl)glycinamide from N(1)-(5-phospho-D-ribosyl)glycinamide (10-formyl THF route)
Step 1 of 1: phosphoribosylglycinamide formyltransferase 1 (EC 2.1.2.2). Genes: purN (A3841_02885, A0A1Q5PAH3)
  N(1)-(5-phospho-beta-D-ribosyl)glycinamide + (6R)-10-formyltetrahydrofolate = N(2)-formyl-N(1)-(5-phospho-beta-D-ribosyl)glycinamide + (6S)-5,6,7,8-tetrahydrofolate + H(+) [RHEA:15053]

Sub-pathway: 5-amino-1-(5-phospho-D-ribosyl)imidazole from N(2)-formyl-N(1)-(5-phospho-D-ribosyl)glycinamide
Step 1 of 2: phosphoribosylformylglycinamidine synthase (EC 6.3.5.3). Genes: purL (A3841_02020, A0A1Q5PAW0), purS (A3841_09440, A0A1Q5PIZ6)
  N(2)-formyl-N(1)-(5-phospho-beta-D-ribosyl)glycinamide + L-glutamine + ATP + H2O = 2-formamido-N(1)-(5-O-phospho-beta-D-ribosyl)acetamidine + L-glutamate + ADP + phosphate + H(+) [RHEA:17129]
Step 1 of 2: phosphoribosylformylglycinamidine synthase (EC 6.3.5.3); glutaminase (EC 3.5.1.2). Genes: purQ (A3841_09405, A0A1Q5PIZ5)
  N(2)-formyl-N(1)-(5-phospho-beta-D-ribosyl)glycinamide + L-glutamine + ATP + H2O = 2-formamido-N(1)-(5-O-phospho-beta-D-ribosyl)acetamidine + L-glutamate + ADP + phosphate + H(+) [RHEA:17129]
  L-glutamine + H2O = L-glutamate + NH4(+) [RHEA:15889]
Step 2 of 2: phosphoribosylformylglycinamidine cyclo-ligase (EC 6.3.3.1). Genes: A3841_12905 (A0A1Q5PEU7)
  2-formamido-N(1)-(5-O-phospho-beta-D-ribosyl)acetamidine + ATP = 5-amino-1-(5-phospho-beta-D-ribosyl)imidazole + ADP + phosphate + H(+) [RHEA:23032]

Sub-pathway: 5-amino-1-(5-phospho-D-ribosyl)imidazole-4-carboxylate from 5-amino-1-(5-phospho-D-ribosyl)imidazole (N5-CAIR route)
Step 1 of 2: 5-(carboxyamino)imidazole ribonucleotide synthase (EC 6.3.4.18). Genes: purK (A3841_15810, A0A1Q5PCB9)
  5-amino-1-(5-phospho-beta-D-ribosyl)imidazole + hydrogencarbonate + ATP = 5-carboxyamino-1-(5-phospho-D-ribosyl)imidazole + ADP + phosphate + 2 H(+) [RHEA:19317]
Step 2 of 2: 5-(carboxyamino)imidazole ribonucleotide mutase (EC 5.4.99.18). Genes: purE (A3841_15815, A0A1Q5PCC0)
  5-carboxyamino-1-(5-phospho-D-ribosyl)imidazole + H(+) = 5-amino-1-(5-phospho-D-ribosyl)imidazole-4-carboxylate [RHEA:13193]

Sub-pathway: 5-amino-1-(5-phospho-D-ribosyl)imidazole-4-carboxamide from 5-amino-1-(5-phospho-D-ribosyl)imidazole-4-carboxylate
Step 1 of 2: phosphoribosylaminoimidazolesuccinocarboxamide synthase (EC 6.3.2.6). Genes: purC (A3841_18470, A0A1Q5PDI8)
  5-amino-1-(5-phospho-D-ribosyl)imidazole-4-carboxylate + L-aspartate + ATP = (2S)-2-[5-amino-1-(5-phospho-beta-D-ribosyl)imidazole-4-carboxamido]succinate + ADP + phosphate + 2 H(+) [RHEA:22628]
Step 2 of 2: adenylosuccinate lyase (EC 4.3.2.2). Genes: A3841_00715 (A0A1Q5PC16)
  N(6)-(1,2-dicarboxyethyl)-AMP = fumarate + AMP [RHEA:16853]
  (2S)-2-[5-amino-1-(5-phospho-beta-D-ribosyl)imidazole-4-carboxamido]succinate = 5-amino-1-(5-phospho-beta-D-ribosyl)imidazole-4-carboxamide + fumarate [RHEA:23920]
